A KEGG organism pathway
Organism: Wansuia hejianensis (Prokaryotes > Bacteria > Clostridia > Wansuia)
Derived from the reference map by orthology, which does not show that the pathway is active here.

Genes
- rpoD (H9Q79_03445): RNA polymerase sigma factor RpoD [K03086]
- H9Q79_11110: hypothetical protein [K03086]
- rpoN (H9Q79_08930): RNA polymerase factor sigma-54 [K03092]

This pathway is Flagellar assembly - Wansuia hejianensis.
KEGG pathway whj02040
Class: Cellular Processes > Cell motility
